# Bend3
Organism: Mus musculus (translated from human by orthology)
Evidence: text mining, prediction, high-throughput screens or automatic expansion of pathway diagrams; not curated as such by hand
Identifier: Q6PAL0
Protein name: BEN domain-containing protein 3

Text-mined or predicted regulation:
Transcription factors without a cited paper, each regulates transcription of Bend3: Bach1, Cebpd, Hmgn3 [ReMap, DoRothEA confidence D]; Ctcf [HOCOMOCO, JASPAR, PAZAR, DoRothEA confidence C]; E2f1 [ENCODE-proximal]; Egr1, Ets1, Fos, Foxa1, Foxp1, Gata3, Mitf, Stat1, Tfap2c [PAZAR, DoRothEA confidence D]; Gata2 [ENCODE-distal, PAZAR, DoRothEA confidence D]